A KEGG organism pathway
Organism: Sinomonas puerhi (Prokaryotes > Bacteria > Actinomycetota > Sinomonas)
The steps and any description are KEGG's general ones. This genome's genes are matched to them by orthology.

[Reactions]
L-Asparaginyl-tRNA(Asn) => L-Aspartyl-tRNA(Asn). L-Asparaginyl-tRNA(Asn) + L-Glutamate + Orthophosphate + ADP <=> L-Aspartyl-tRNA(Asn) + L-Glutamine + ATP + H2O (R04212, EC 6.3.5.6). Catalysed by aspartyl-tRNA(Asn)/glutamyl-tRNA(Gln) amidotransferase subunit A: gatA (AB5L97_06835), AB5L97_17730; aspartyl-tRNA(Asn)/glutamyl-tRNA(Gln) amidotransferase subunit B: gatB (AB5L97_06840); aspartyl-tRNA(Asn)/glutamyl-tRNA(Gln) amidotransferase subunit C: gatC (AB5L97_06830).
Glutaminyl-tRNA => L-Glutamyl-tRNA(Gln). Glutaminyl-tRNA + L-Glutamate + Orthophosphate + ADP <=> L-Glutamyl-tRNA(Gln) + L-Glutamine + ATP + H2O (R03905, EC 6.3.5.7). Catalysed by aspartyl-tRNA(Asn)/glutamyl-tRNA(Gln) amidotransferase subunit A: gatA, AB5L97_17730; aspartyl-tRNA(Asn)/glutamyl-tRNA(Gln) amidotransferase subunit B: gatB; aspartyl-tRNA(Asn)/glutamyl-tRNA(Gln) amidotransferase subunit C: gatC.
L-Glutamate => L-Glutamyl-tRNA(Glu). tRNA(Glu) + L-Glutamate + ATP <=> L-Glutamyl-tRNA(Glu) + Diphosphate + AMP (R05578, EC 6.1.1.17). Catalysed by glutamyl-tRNA synthetase: gltX (AB5L97_11240), gluQRS (AB5L97_17285).

[Other genes on the map]
AB5L97_00055: tRNA-Ala [K14218]
AB5L97_10505: tRNA-Ala [K14218]
AB5L97_10510: tRNA-Ala [K14218]
AB5L97_13115: tRNA-Ala [K14218]
AB5L97_03410: tRNA-Arg [K14219]
AB5L97_04550: tRNA-Arg [K14219]
AB5L97_10715: tRNA-Arg [K14219]
AB5L97_11830: tRNA-Arg [K14219]
AB5L97_07055: tRNA-Asn [K14220]
AB5L97_07060: tRNA-Asn [K14220]
AB5L97_01740: tRNA-Asp [K14221]
AB5L97_08790: tRNA-Cys [K14222]
AB5L97_06495: tRNA-Gln [K14223]
AB5L97_11230: tRNA-Gln [K14223]
AB5L97_01735: tRNA-Glu [K14224]
AB5L97_11220: tRNA-Glu [K14224]
AB5L97_11225: tRNA-Glu [K14224]
AB5L97_08770: tRNA-Gly [K14225]
AB5L97_08780: tRNA-Gly [K14225]
AB5L97_08795: tRNA-Gly [K14225]
AB5L97_10650: tRNA-Gly [K14225]
AB5L97_16850: tRNA-Gly [K14225]
AB5L97_10745: tRNA-His [K14226]
AB5L97_00045: tRNA-Ile [K14227]
AB5L97_00700: tRNA-Leu [K14228]
AB5L97_06175: tRNA-Leu [K14228]
AB5L97_08945: tRNA-Leu [K14228]
AB5L97_09480: tRNA-Leu [K14228]
AB5L97_09485: tRNA-Leu [K14228]
AB5L97_11330: tRNA-Leu [K14228]
AB5L97_01410: tRNA-Lys [K14229]
AB5L97_11320: tRNA-Lys [K14229]
AB5L97_07090: tRNA-Ile [K14230]
AB5L97_12430: tRNA-Met [K14230]
AB5L97_14225: tRNA-Met [K14230]
AB5L97_17975: tRNA-Met [K14230]
AB5L97_01745: tRNA-Phe [K14231]
AB5L97_08055: tRNA-Pro [K14232]
AB5L97_10645: tRNA-Pro [K14232]
AB5L97_15615: tRNA-Pro [K14232]
AB5L97_02645: tRNA-Ser [K14233]
AB5L97_03180: tRNA-Ser [K14233]
AB5L97_03475: tRNA-Ser [K14233]
AB5L97_03500: tRNA-Ser [K14233]
AB5L97_03675: tRNA-Thr [K14234]
AB5L97_03905: tRNA-Thr [K14234]
AB5L97_14230: tRNA-Thr [K14234]
AB5L97_13990: tRNA-Trp [K14235]
AB5L97_14450: tRNA-Tyr [K14236]
AB5L97_08765: tRNA-Val [K14237]
AB5L97_08775: tRNA-Val [K14237]
AB5L97_08785: tRNA-Val [K14237]
AB5L97_08800: tRNA-Val [K14237]
AB5L97_10820: tRNA-Val [K14237]

The pathway described above: Aminoacyl-tRNA biosynthesis - Sinomonas puerhi
KEGG pathway spue00970
Class: Genetic Information Processing > Translation
